# N-Glycan biosynthesis - Battus philenor (pipe-vine swallowtail)
KEGG pathway bphi00510
Organism: Battus philenor (pipe-vine swallowtail) (Eukaryotes > Animals > Insects > Lepidoptera)
Derived from the reference map by orthology, which does not show that the pathway is active here.
Class: Metabolism > Glycan biosynthesis and metabolism

N-glycan precursor biosynthesis (module M00055, complete in this genome)
(1) Dolichyl phosphate => N-Acetyl-D-glucosaminyldiphosphodolichol. UDP-N-acetyl-alpha-D-glucosamine + Dolichyl phosphate <=> UMP + N-Acetyl-D-glucosaminyldiphosphodolichol (R05969, EC 2.7.8.15). Catalysed by UDP-N-acetylglucosamine--dolichyl-phosphate N-acetylglucosaminephosphotransferase: Alg7 (137932762).
(2) N-Acetyl-D-glucosaminyldiphosphodolichol => N,N'-Chitobiosyldiphosphodolichol. UDP-N-acetyl-D-glucosamine + N-Acetyl-D-glucosaminyldiphosphodolichol <=> UDP + N,N'-Chitobiosyldiphosphodolichol (R05970, EC 2.4.1.141). Catalysed by beta-1,4-N-acetylglucosaminyltransferase: Alg13 (137918339); beta-1,4-N-acetylglucosaminyltransferase: Alg14 (137932073).
(3) N,N'-Chitobiosyldiphosphodolichol => (GlcNAc)2 (Man)1 (PP-Dol)1. GDP-D-mannose + N,N'-Chitobiosyldiphosphodolichol <=> GDP + G00003 (R05972, EC 2.4.1.142). Catalysed by beta-1,4-mannosyltransferase: Alg1 (137919364).
(4) (GlcNAc)2 (Man)1 (PP-Dol)1 => (GlcNAc)2 (Man)2 (PP-Dol)1. GDP-D-mannose + G00003 <=> GDP + G00004 (R05973, EC 2.4.1.132). Catalysed by alpha-1,3/alpha-1,6-mannosyltransferase: Alg2 (137920230).
(5) (GlcNAc)2 (Man)2 (PP-Dol)1 => (GlcNAc)2 (Man)3 (PP-Dol)1. GDP-D-mannose + G00004 <=> GDP + G00005 (R06238, EC 2.4.1.257). Catalysed by alpha-1,3/alpha-1,6-mannosyltransferase: Alg2.
(6) (GlcNAc)2 (Man)3 (PP-Dol)1 => (GlcNAc)2 (Man)4 (PP-Dol)1. G00005 + GDP-D-mannose <=> G10526 + GDP (R06127, EC 2.4.1.131). Catalysed by alpha-1,2-mannosyltransferase: Alg11 (137923688).
(7) (GlcNAc)2 (Man)4 (PP-Dol)1 => (GlcNAc)2 (Man)5 (PP-Dol)1. G10526 + GDP-D-mannose <=> G00006 + GDP (R06128, EC 2.4.1.131). Catalysed by alpha-1,2-mannosyltransferase: Alg11.
(8) (GlcNAc)2 (Man)5 (PP-Dol)1 => (GlcNAc)2 (Man)6 (PP-Dol)1. Dolichyl phosphate D-mannose + G00006 <=> Dolichyl phosphate + G10595 (R06258, EC 2.4.1.258). Catalysed by alpha-1,3-mannosyltransferase: Alg3 (137929801).
(9) (GlcNAc)2 (Man)6 (PP-Dol)1 => (GlcNAc)2 (Man)7 (PP-Dol)1. Dolichyl phosphate D-mannose + G10595 <=> Dolichyl phosphate + G10596 (R06259, EC 2.4.1.259). Catalysed by alpha-1,2-mannosyltransferase: Alg9 (137929690).
(10) (GlcNAc)2 (Man)7 (PP-Dol)1 => (GlcNAc)2 (Man)8 (PP-Dol)1. Dolichyl phosphate D-mannose + G10596 <=> Dolichyl phosphate + G10597 (R06260, EC 2.4.1.260). Catalysed by alpha-1,6-mannosyltransferase: Alg12 (137919712).
(11) (GlcNAc)2 (Man)8 (PP-Dol)1 => (GlcNAc)2 (Man)9 (PP-Dol)1. Dolichyl phosphate D-mannose + G10597 <=> Dolichyl phosphate + G00007 (R06261, EC 2.4.1.261). Catalysed by alpha-1,2-mannosyltransferase: Alg9.
(12) From the substrate of step 1: Dolichyl phosphate => Dolichyl beta-D-glucosyl phosphate. UDP-glucose + Dolichyl phosphate <=> UDP + Dolichyl beta-D-glucosyl phosphate (R01005, EC 2.4.1.117). Catalysed by dolichyl-phosphate beta-glucosyltransferase: wol (137928674).
(13) Dolichyl beta-D-glucosyl phosphate + (GlcNAc)2 (Man)9 (PP-Dol)1 => (Glc)1 (GlcNAc)2 (Man)9 (PP-Dol)1. Dolichyl D-glucosyl phosphate + G00007 <=> Dolichyl phosphate + G10598 (R06262, EC 2.4.1.267). Catalysed by alpha-1,3-glucosyltransferase: gny (137924146).
(14) (Glc)1 (GlcNAc)2 (Man)9 (PP-Dol)1 => (Glc)2 (GlcNAc)2 (Man)9 (PP-Dol)1. Dolichyl D-glucosyl phosphate + G10598 <=> Dolichyl phosphate + G10599 (R06263, EC 2.4.1.265). Catalysed by alpha-1,3-glucosyltransferase: xit (137928623).
(15) (Glc)2 (GlcNAc)2 (Man)9 (PP-Dol)1 => (Glc)3 (GlcNAc)2 (Man)9 (PP-Dol)1. Dolichyl D-glucosyl phosphate + G10599 <=> Dolichyl phosphate + G00008 (R06264, EC 2.4.1.256). Catalysed by alpha-1,2-glucosyltransferase: Alg10 (137926309).

N-glycan precursor trimming (module M00073, complete in this genome)
(1) (Glc)3 (GlcNAc)2 (Man)9 (Asn)1 => (Glc)2 (GlcNAc)2 (Man)9 (Asn)1. H2O + G00009 <=> beta-D-Glucose + G00171 (R05979, EC 3.2.1.106). Catalysed by mannosyl-oligosaccharide glucosidase: GCS1 (137926214).
(2) (Glc)2 (GlcNAc)2 (Man)9 (Asn)1 => (Glc)1 (GlcNAc)2 (Man)9 (Asn)1. H2O + G00171 <=> D-Glucose + G00010 (R05980, EC 3.2.1.207). Catalysed by mannosyl-oligosaccharide alpha-1,3-glucosidase: GCS2alpha (137924828).
(3) (Glc)1 (GlcNAc)2 (Man)9 (Asn)1 => (GlcNAc)2 (Man)9 (Asn)1. H2O + G00010 <=> D-Glucose + G00011 (R05981, EC 3.2.1.207). Catalysed by mannosyl-oligosaccharide alpha-1,3-glucosidase: GCS2alpha.
(4) (GlcNAc)2 (Man)9 (Asn)1 => (GlcNAc)2 (Man)8 (Asn)1. H2O + G00011 <=> D-Mannose + G10694 (R06722, EC 3.2.1.209). Catalysed by endoplasmic reticulum Man9GlcNAc2 1,2-alpha-mannosidase: alpha-Man-Ib (137919122).
(5) (GlcNAc)2 (Man)8 (Asn)1 => (GlcNAc)2 (Man)5 (Asn)1. G10694 + 3 H2O <=> G00012 + 3 D-Mannose (R12479, EC 3.2.1.113). Catalysed by mannosyl-oligosaccharide alpha-1,2-mannosidase: 137931494.

Further reactions
  (GlcNAc)3 (Man)5 (Asn)1 => (GlcNAc)3 (Man)3 (Asn)1. G00013 + 2 H2O <=> G00014 + 2 alpha-D-Mannose (R05984, EC 3.2.1.114). Catalysed by alpha-mannosidase II: alpha-Man-IIa (137919679).
  (GlcNAc)3 (Man)3 (Asn)1 => (GlcNAc)4 (Man)3 (Asn)1. UDP-N-acetyl-D-glucosamine + G00014 <=> UDP + G00015 (R05985, EC 2.4.1.143). Catalysed by alpha-1,6-mannosyl-glycoprotein beta-1,2-N-acetylglucosaminyltransferase: Mgat2 (137927299).
  (GlcNAc)4 (Man)3 (Asn)1 => (GlcNAc)5 (Man)3 (Asn)1. UDP-N-acetyl-D-glucosamine + G00015 <=> UDP + G00020 (R05987, EC 2.4.1.145). Catalysed by alpha-1,3-mannosylglycoprotein beta-1,4-N-acetylglucosaminyltransferase A/B: 137930611.
  (GlcNAc)4 (Man)3 (Asn)1 => Core fucose. GDP-L-fucose + G00015 <=> GDP + Core fucose (R05988, EC 2.4.1.68). Catalysed by glycoprotein 6-alpha-L-fucosyltransferase: FucT6 (137929743).
  (Glc)3 (GlcNAc)2 (Man)9 (PP-Dol)1 + Protein asparagine => Dolichyl diphosphate + (Glc)3 (GlcNAc)2 (Man)9 (Asn)1. Protein asparagine + G00008 <=> Dolichyl diphosphate + G00009 (R05976, EC 2.4.99.18). Catalysed by dolichyl-diphosphooligosaccharide---protein glycosyltransferase: Stt3B (137919976), Stt3A (137929329); dolichyl-diphosphooligosaccharide---protein glycosyltransferase subunit 1 (ribophorin I): 137926628; dolichyl-diphosphooligosaccharide---protein glycosyltransferase subunit 2 (ribophorin II): OstDelta (137927147); dolichyl-diphosphooligosaccharide---protein glycosyltransferase subunit DAD1/OST2: Dad1 (137921552); dolichyl-diphosphooligosaccharide---protein glycosyltransferase subunit DDOST/WBP1: Ost48 (137930245); dolichyl-diphosphooligosaccharide---protein glycosyltransferase subunit MAGT1/TUSC3: Ostgamma (137928802); oligosaccharyltransferase complex subunit OSTC: 137922373; transmembrane protein 258: kud (137925534); dolichyl-diphosphooligosaccharide--protein glycosyltransferase subunit KCP2: 137926466.
  Dolichol => Dolichyl phosphate. CTP + Dolichol <=> CDP + Dolichyl phosphate (R01018, EC 2.7.1.108). Catalysed by dolichol kinase: Dolk (137923374).
  GDP-mannose + Dolichyl phosphate => Dolichyl phosphate D-mannose. GDP-mannose + Dolichyl phosphate <=> GDP + Dolichyl phosphate D-mannose (R01009, EC 2.4.1.83). Catalysed by dolichol-phosphate mannosyltransferase: Dpm1 (137925548); dolichol-phosphate mannosyltransferase subunit 3: Dpm3 (137923404).
  (GlcNAc)2 (Man)5 (Asn)1 => (GlcNAc)3 (Man)5 (Asn)1. UDP-N-acetyl-D-glucosamine + G00012 <=> UDP + G00013 (R05983, EC 2.4.1.101). Catalysed by alpha-1,3-mannosyl-glycoprotein beta-1,2-N-acetylglucosaminyltransferase: gly (137922675).
  Dolichyl diphosphate => Dolichyl phosphate. Dolichyl diphosphate + H2O <=> Dolichyl phosphate + Orthophosphate (R01004, EC 3.6.1.43). Catalysed by dolichyldiphosphatase: 137922141.
  Polyprenol => Dolichol. Dolichol + NADP+ <=> Polyprenol + NADPH + H+ (R12299, EC 1.3.1.94). Catalysed by 3-oxo-5-alpha-steroid 4-dehydrogenase 3 / polyprenol reductase: 137928748, 137928929.
  ditrans,polycis-Polyprenal => Dolichal. Dolichal + NADP+ <=> ditrans,polycis-Polyprenal + NADPH + H+ (R13444, EC 1.3.1.94). Catalysed by 3-oxo-5-alpha-steroid 4-dehydrogenase 3 / polyprenol reductase: 137928748, 137928929.

Interactions and regulation (reference wiring, genes placed by orthology)
  alpha-Man-Ib is linked to 137931494 [MAN1A_C] (relation type not given).
  137931494 [MAN1A_C] is linked to gly (relation type not given).

Modules complete in this genome
  N-glycan precursor biosynthesis (M00055)
  N-glycosylation by oligosaccharyltransferase (M00072)
  N-glycan precursor trimming (M00073)
